Organism: Digitaria exilis
Source: MapMan bin assignment (PLAZA 5.0)

Genes assigned to this bin (2):
- Dexi1B01G0030420
- Dexi1A01G0031460

MapMan bin: Cytoskeleton organisation > microfilament network > actin polymerisation > Arp2/3 actin polymerization initiation complex > component ArpC1
Identifier: 20.2.2.1.3
Parent bin: Cytoskeleton organisation > microfilament network > actin polymerisation > Arp2/3 actin polymerization initiation complex
